Organism: Hymenobacter gelipurpurascens. Proteins placed by automatic annotation (unreviewed entries).

Member: glycine hydroxymethyltransferase (EC 2.1.2.1). Genes: glyA (SAMN06265337_3605, A0A212UFC1)
  (6R)-5,10-methylene-5,6,7,8-tetrahydrofolate + glycine + H2O = (6S)-5,6,7,8-tetrahydrofolate + L-serine [RHEA:15481]
Member: methylenetetrahydrofolate reductase (NADH) (EC 1.5.1.54); methylenetetrahydrofolate reductase [NAD(P)H] (EC 1.5.1.20). Genes: SAMN06265337_3421 (A0A212UE33)
  (6S)-5-methyl-5,6,7,8-tetrahydrofolate + NAD(+) = (6R)-5,10-methylene-5,6,7,8-tetrahydrofolate + NADH + H(+) [RHEA:19821]
Member: methylenetetrahydrofolate dehydrogenase (NADP(+)) (EC 1.5.1.5); methenyltetrahydrofolate cyclohydrolase (EC 3.5.4.9). Genes: folD (SAMN06265337_0907, A0A212TCN2)
  (6R)-5,10-methylene-5,6,7,8-tetrahydrofolate + NADP(+) = (6R)-5,10-methenyltetrahydrofolate + NADPH [RHEA:22812]
  (6R)-5,10-methenyltetrahydrofolate + H2O = (6R)-10-formyltetrahydrofolate + H(+) [RHEA:23700]

Pathway: tetrahydrofolate interconversion (one-carbon metabolism) in Hymenobacter gelipurpurascens.
